Organism: Populus trichocarpa
Source: PoplarCyc Gramene table (computationally predicted pathway/genome database)

Reactions in order:
1. L-aspartate + dioxygen => H+ + 2-iminosuccinate + hydrogen peroxide (EC 1.4.3.16)
   enzyme: L-aspartate oxidase, encoded by GDPS-52492
2. 2-iminosuccinate + glycerone phosphate => quinolinate + 2 H2O + phosphate (EC 2.5.1.72)
   no enzyme is linked to this step in the database
3. 5-phospho-α-D-ribose 1-diphosphate + quinolinate + 2 H+ => β-nicotinate D-ribonucleotide + diphosphate + CO2 (EC 2.4.2.19)
   enzyme: nicotinate-nucleotide diphosphorylase (carboxylating), encoded by GDPS-48279
4. β-nicotinate D-ribonucleotide + ATP + H+ => nicotinate adenine dinucleotide + diphosphate (EC 2.7.7.18)
   enzyme: nicotinate-nucleotide adenylyltransferase, encoded by GDPS-45472, GDPS-45637
5. ammonium + ATP + nicotinate adenine dinucleotide => H+ + AMP + diphosphate + NAD+ (EC 6.3.1.5)
   no enzyme is linked to this step in the database
6. ATP + nicotinate adenine dinucleotide + L-glutamine + H2O => H+ + L-glutamate + AMP + diphosphate + NAD+ (EC 6.3.5.1)
   enzyme: NAD+ synthase (glutamine-hydrolysing), encoded by GDPS-50430, GDPS-48024
   follows step 4

Genes (6): GDPS-52492, GDPS-48279, GDPS-45472, GDPS-45637, GDPS-50430, GDPS-48024

The pathway described above is: NAD biosynthesis I (from aspartate)

Identifier: PYRIDNUCSYN-PWY
Synonyms: nicotinamide adenine dinucleotide biosynthesis
Pathway class: NAD Biosynthesis
Evidence in the reference record: experimental

Summary (from the reference record of this pathway):
General background Nicotinamide adenine dinucleotide (NAD) and its phosphorylated derivative, nicotinamide adenine dinucleotide phosphate (NADP) are two of the most important coenzymes in redox reactions in the cell. Generally, NAD is involved in catabolic reactions, while NADP is involved in anabolic reactions. Because of the positive charge on the nitrogen atom in the nicotinamide ring, the oxidized forms of these compounds are often depicted as NAD+ and NADP+, respectively. Most oxidation reactions in cells are accomplished by the removal of hydrogen atoms. In reactions where NAD or NADP participate, two hydrogen atoms are typically removed from the substrate. During the reduction of NAD+ (or NADP+) the molecule acquires two electrons and one proton, while the second proton is released into the medium. Thus a typical reaction involving NAD is in the form: NAD+ + 2H -> NADH + H+ Additional roles for NAD in the cell have been suggested, including involvement in transcriptional regulation, longevity, and age-associated diseases. In yeast, it has been shown that NAD affects longevity and transcriptional silencing through the regulation of the Sir2p family of NAD-dependent deacetylases [PMID 12648681, 14724176]. NAD is synthesized via two major pathway families in both prokaryotic and eukaryotic systems; the de novo pathway, and the salvage pathway. About this pathway As a general rule, most prokaryotes utilize the aspartate de novo pathway, in which the nicotinate moiety of NAD is synthesized from aspartate [PMID 11153263], while in eukaryotes, the de novo pathway starts with tryptophan [PMID 12062417] (NAD de novo biosynthesis II (from tryptophan)). The first attempt to elucidate a procaryotic pathway to NAD was reported by Ortega and Brown in 1960 [PMID 13731310]. They implicated (incorrectly) glycerol and a dicarboxylic acid as precursors in the synthesis of the pyridine ring of NAD in E. coli. Subsequent work by Chandler et al. [PMID 4321550] established that L-aspartate is the dicarboxylic acid precursor. Suzuki et al., in 1973, established that the three carbon precursor is dihydroxyacetone phosphate (DHAP) and not glycerol [PMID 4351074]. In addition, Andreoli et al demonstrated that quinolinate was a key intermediate in this pathway [PMID 14013029]. Eventually it became clear that quinolinate is indeed a precursor, not only in this pathway, but in all known NAD biosynthetic pathways. In plants: In plants current evidence strongly supports the NAD biosynthetic route from L-aspartate. However, the finding of gene homologs encoding enzymes of the early steps in the kynurenine pathway (NAD de novo biosynthesis II (from tryptophan) in the genome sequence of rice (Oryza sativa) does not rule out this pathway in monocotyledones and remains to be further investigated [PMID 16698895] [PMID 14977569]. The genome of the dicotyledonous plant Arabidopsis thaliana contains homologs to all genes that encode enzymatic steps in the corresponding bacterial pathway (this pathway). Many of those homologous sequences are found in cDNA databases [PMID 14593172] which indicates their transcription and functional role as protein encoding genes. The first reaction is the conversion of L-aspartate to iminoaspartate catalyzed by the L-aspartate oxidase (AO). This enzyme has been partially purified from cotton [PMID 6338879]. The cDNA has also been isolated from Arabidopsis thaliana and its molecular function confirmed through functional complementation of L-aspartate oxidase deficient E. coli mutants (nadB-) [PMID 16698895]. It should be pointed out that the catalyzed reaction differs from the enzyme of the same name, assigned to EC 1.4.3.16, which deaminates L-aspartate forming oxaloacetate and NH3. Comparable to the L-aspartate oxidase of Arabidopsis thaliana the quinolinate synthase (QS) of this plant has been identified using a genomic approach. It could be demonstrated that the recombinant protein complemented quinolinate synthase deficient E. coli mutants (nadA-) as well as the embryo-lethal phenotype of the homozygous allele in Arabidopsis [PMID 16698895]. The third reaction in the early steps of NAD biosynthesis from L-aspartate is catalyzed by quinolinate phosphoribosyltransferase (QPRtase) which has been isolated and characterized from different plants [PMID 4422841] [PMID 11198422] [PMID 16698895]. The enzyme catalyzes the formation of nicotinate mononucleotide (NaMN) the first intermediate that is also a component of the NAD recycling cycle [PMID 16714307]. The activity of the last two enzymes of the pathway, nicotinic-acid mononucleotide adenylyltransferase (NaMN-AT) and NAD synthase (NAD-S) has been determined in tobacco. For Arabidopsis thaliana those enzymes have been shown to exist as homologs in the genome, each of them encoded by a single gene [PMID 16698895] [PMID 14977569] but their biochemical function remains to be confirmed.
